Membrane Lipid Metabolism in Caballeronia concitans
Subsystem of EMBL GEMs Caballeronia concitans, a genome-scale metabolic model of Caballeronia concitans. It holds 54 reactions and 43 genes.
The model file names no subsystems; reactions are grouped by the subsystem or pathway that their identifiers have in BiGG, VMH, KEGG or MetaCyc, so a group may be only a fragment of its pathway.

- Butanoyl-CoA + FAD <-> Crotonoyl-CoA + FADH2 in the cytosol. Acyl-CoA dehydrogenase (butanoyl-CoA) (EC 1.3.99.3), encoded by WP_040048901.1 or WP_040048902.1 or WP_040051579.1 or WP_040052311.1 or WP_040052994.1 or WP_087127759.1 or WP_087128237.1.
- (S)-3-Hydroxybutanoyl-CoA <-> Crotonoyl-CoA + H2O in the cytosol. 3-hydroxyacyl-CoA dehydratase (3-hydroxybutanoyl-CoA) (EC 4.2.1.55), encoded by WP_040048503.1 or WP_040048890.1 or WP_040048974.1 or WP_040049093.1 or WP_040050054.1 or WP_040050701.1 or WP_040053118.1 or WP_052450179.1.
- FAD + Hexanoyl-CoA (n-C6:0CoA) <-> FADH2 + Trans-Hex-2-enoyl-CoA in the cytosol. Acyl-CoA dehydrogenase (hexanoyl-CoA) (EC 1.3.99.3), encoded by WP_040048901.1 or WP_040048902.1 or WP_040051579.1 or WP_040052311.1 or WP_040052994.1 or WP_087127759.1 or WP_087128237.1.
- (S)-3-Hydroxyhexanoyl-CoA <-> H2O + Trans-Hex-2-enoyl-CoA in the cytosol. 3-hydroxyacyl-CoA dehydratase (3-hydroxyhexanoyl-CoA) (EC 4.2.1.74), encoded by WP_040048890.1 or WP_040048974.1 or WP_040049093.1 or WP_040050054.1 or WP_040050701.1 or WP_040053118.1 or WP_052450179.1.
- FAD + Octanoyl-CoA (n-C8:0CoA) <-> FADH2 + Trans-Oct-2-enoyl-CoA in the cytosol. Acyl-CoA dehydrogenase (octanoyl-CoA) (EC 1.3.99.3), encoded by WP_040048901.1 or WP_040048902.1 or WP_040051579.1 or WP_040052994.1 or WP_087127759.1 or WP_087128237.1.
- (S)-3-Hydroxyoctanoyl-CoA <-> H2O + Trans-Oct-2-enoyl-CoA in the cytosol. 3-hydroxyacyl-CoA dehydratase (3-hydroxyoctanoyl-CoA) (EC 4.2.1.74), encoded by WP_040048890.1 or WP_040048974.1 or WP_040049093.1 or WP_040050054.1 or WP_040050701.1 or WP_040053118.1 or WP_052450179.1.
- Dodecanoyl-CoA (n-C12:0CoA) + FAD -> Trans-Dodec-2-enoyl-CoA + FADH2 in the cytosol. Acyl-CoA dehydrogenase (dodecanoyl-CoA) (EC 1.3.99.3), encoded by WP_040048901.1 or WP_040048902.1 or WP_040051579.1 or WP_040052994.1 or WP_087127759.1 or WP_087128237.1.
- (S)-3-Hydroxydodecanoyl-CoA <-> Trans-Dodec-2-enoyl-CoA + H2O in the cytosol. 3-hydroxyacyl-CoA dehydratase (3-hydroxydodecanoyl-CoA) (EC 4.2.1.74), encoded by WP_040048890.1 or WP_040048974.1 or WP_040049093.1 or WP_040050054.1 or WP_040053118.1 or WP_052450179.1.
- FAD + Tetradecanoyl-CoA (n-C14:0CoA) <-> FADH2 + Trans-Tetradec-2-enoyl-CoA in the cytosol. Acyl-CoA dehydrogenase (tetradecanoyl-CoA) (EC 1.3.99.3), encoded by WP_040048901.1 or WP_040048902.1 or WP_040051579.1 or WP_040052994.1 or WP_087127759.1 or WP_087128237.1.
- Tetradecenoyl-CoA (n-C14:1CoA) <-> Trans-Tetradec-2-enoyl-CoA in the cytosol. 3-cis-2-trans-enoyl-CoA isomerase (EC 5.3.3.8), encoded by WP_040048890.1 or WP_040048974.1 or WP_040049093.1 or WP_040050623.1 or WP_040053118.1 or WP_052450179.1.
- (S)-3-Hydroxytetradecanoyl-CoA <-> H2O + Trans-Tetradec-2-enoyl-CoA in the cytosol. 3-hydroxyacyl-CoA dehydratase (3-hydroxytetradecanoyl-CoA) (EC 4.2.1.74), encoded by WP_040048890.1 or WP_040048974.1 or WP_040049093.1 or WP_040050054.1 or WP_040050701.1 or WP_040053118.1 or WP_052450179.1.
- FAD + Stearoyl-CoA (n-C18:0CoA) <-> FADH2 + Trans-Octadec-2-enoyl-CoA in the cytosol. Acyl-CoA dehydrogenase (octadecanoyl-CoA), encoded by WP_040048901.1 or WP_040048902.1 or WP_040051579.1 or WP_040052994.1 or WP_087127759.1 or WP_087128237.1.
- Octadecenoyl-CoA (n-C18:1CoA) <-> Trans-Octadec-2-enoyl-CoA in the cytosol. 3-cis-2-trans-enoyl-CoA isomerase (EC 5.3.3.8), encoded by WP_040048890.1 or WP_040048974.1 or WP_040049093.1 or WP_040050623.1 or WP_040053118.1 or WP_052450179.1.
- (S)-3-Hydroxyoctadecanoyl-CoA <-> H2O + Trans-Octadec-2-enoyl-CoA in the cytosol. 3-hydroxyacyl-CoA dehydratase (3-hydroxyoctadecanoyl-CoA) (EC 4.2.1.134), encoded by WP_040048890.1 or WP_040048974.1 or WP_040049093.1 or WP_040053118.1 or WP_052450179.1.
- Hexadecenoyl-CoA (n-C16:1CoA) <-> Trans-Hexadec-2-enoyl-CoA in the cytosol. 3-cis-2-trans-enoyl-CoA isomerase (EC 5.3.3.8), encoded by WP_040048890.1 or WP_040048974.1 or WP_040049093.1 or WP_040050623.1 or WP_040053118.1 or WP_052450179.1.
- FAD + Palmitoyl-CoA (n-C16:0CoA) <-> FADH2 + Trans-Hexadec-2-enoyl-CoA in the cytosol. Acyl-CoA dehydrogenase (hexadecanoyl-CoA) (EC 1.3.99.3), encoded by WP_040048901.1 or WP_040048902.1 or WP_040051579.1 or WP_040052994.1 or WP_087127759.1 or WP_087128237.1.
- (S)-3-Hydroxyhexadecanoyl-CoA <-> H2O + Trans-Hexadec-2-enoyl-CoA in the cytosol. 3-hydroxyacyl-CoA dehydratase (3-hydroxyhexadecanoyl-CoA) (EC 4.2.1.74), encoded by WP_040048890.1 or WP_040048974.1 or WP_040049093.1 or WP_040050054.1 or WP_040050701.1 or WP_040053118.1 or WP_052450179.1.
- 2 Acetyl-CoA <-> Acetoacetyl-CoA + CoA in the cytosol. Acetyl-CoA C-acetyltransferase (EC 2.3.1.9), encoded by WP_040048400.1 or WP_040048893.1 or WP_040050182.1 or WP_040052992.1 or WP_087128768.1 or WP_087129217.1.
- Acetoacetyl-CoA + H+ + NADH <-> (S)-3-Hydroxybutanoyl-CoA + NAD+ in the cytosol. 3-hydroxyacyl-CoA dehydrogenase (acetoacetyl-CoA) (EC 1.1.1.35), encoded by WP_040051988.1 or WP_040053318.1 or WP_087127985.1.
- (S)-3-Hydroxybutanoyl-CoA + NAD+ -> Acetoacetyl-CoA + H+ + NADH in the cytosol. 3-hydroxyacyl-CoA dehydrogenase (acetoacetyl-CoA) (EC 1.1.1.35), encoded by WP_040048503.1 or WP_040050623.1 or WP_087128514.1.
- Acetoacetyl-CoA + CoA -> 2 Acetyl-CoA in the cytosol. 3-ketoacyl-CoA thiolase (EC 2.3.1.9), encoded by WP_040050182.1 or WP_040053157.1.
- Acetyl-CoA + Butanoyl-CoA <-> 3-Oxohexanoyl-CoA + CoA in the cytosol. Acetyl-CoA C-acyltransferase (butanoyl-CoA) (r) (EC 2.3.1.9), encoded by WP_040048400.1 or WP_040050182.1 or WP_040052992.1.
- 3-Oxohexanoyl-CoA + H+ + NADH <-> (S)-3-Hydroxyhexanoyl-CoA + NAD+ in the cytosol. 3-hydroxyacyl-CoA dehydrogenase (3-oxohexanoyl-CoA) (EC 1.1.1.35), encoded by WP_040051988.1 or WP_040052993.1 or WP_040053318.1 or WP_087127985.1.
- (S)-3-Hydroxyhexanoyl-CoA + NAD+ -> 3-Oxohexanoyl-CoA + H+ + NADH in the cytosol. 3-hydroxyacyl-CoA dehydrogenase (3-oxohexanoyl-CoA) (EC 1.1.1.35), encoded by WP_040050623.1 or WP_087128514.1.
- Acetyl-CoA + Hexanoyl-CoA (n-C6:0CoA) <-> 3-Oxooctanoyl-CoA + CoA in the cytosol. Acetyl-CoA C-acyltransferase (hexanoyl-CoA) (r) (EC 2.3.1.9), encoded by WP_040048400.1 or WP_040050182.1 or WP_040052992.1.
- 3-Oxooctanoyl-CoA + H+ + NADH <-> (S)-3-Hydroxyoctanoyl-CoA + NAD+ in the cytosol. 3-hydroxyacyl-CoA dehydrogenase (3-oxooctanoyl-CoA) (EC 1.1.1.35), encoded by WP_040051988.1 or WP_040052993.1 or WP_040053318.1 or WP_087127985.1.
- (S)-3-Hydroxyoctanoyl-CoA + NAD+ -> 3-Oxooctanoyl-CoA + H+ + NADH in the cytosol. 3-hydroxyacyl-CoA dehydrogenase (3-oxooctanoyl-CoA) (EC 1.1.1.35), encoded by WP_040050623.1 or WP_087128514.1.
- Acetyl-CoA + Octanoyl-CoA (n-C8:0CoA) <-> 3-Oxodecanoyl-CoA + CoA in the cytosol. Acetyl-CoA C-acyltransferase (octanoyl-CoA) (r) (EC 2.3.1.9), encoded by WP_040048400.1 or WP_040050182.1 or WP_040052992.1.
- 3-Oxodecanoyl-CoA + H+ + NADH <-> (S)-3-Hydroxydecanoyl-CoA + NAD+ in the cytosol. 3-hydroxyacyl-CoA dehydrogenase (3-oxodecanoyl-CoA) (EC 1.1.1.35), encoded by WP_040051988.1 or WP_040052993.1 or WP_040053318.1 or WP_087127985.1.
- (S)-3-Hydroxydecanoyl-CoA <-> Trans-Dec-2-enoyl-CoA + H2O in the cytosol. 3-hydroxyacyl-CoA dehydratase (3-hydroxydecanoyl-CoA) (EC 4.2.1.74), encoded by WP_040048890.1 or WP_040048974.1 or WP_040049093.1 or WP_040050054.1 or WP_040050701.1 or WP_040053118.1 or WP_052450179.1.
- Decanoyl-CoA (n-C10:0CoA) + FAD <-> Trans-Dec-2-enoyl-CoA + FADH2 in the cytosol. Acyl-CoA dehydrogenase (decanoyl-CoA) (EC 1.3.99.3), encoded by WP_040048901.1 or WP_040048902.1 or WP_040051579.1 or WP_040052994.1 or WP_087127759.1 or WP_087128237.1.
- (S)-3-Hydroxydecanoyl-CoA + NAD+ -> 3-Oxodecanoyl-CoA + H+ + NADH in the cytosol. 3-hydroxyacyl-CoA dehydrogenase (3-oxodecanoyl-CoA) (EC 1.1.1.35), encoded by WP_040050623.1 or WP_087128514.1.
- Acetyl-CoA + Dodecanoyl-CoA (n-C12:0CoA) <-> 3-Oxotetradecanoyl-CoA + CoA in the cytosol. Acetyl-CoA C-acyltransferase (dodecanoyl-CoA) (r) (EC 2.3.1.9), encoded by WP_040048400.1 or WP_040050182.1 or WP_040052992.1.
- 3-Oxotetradecanoyl-CoA + H+ + NADH <-> (S)-3-Hydroxytetradecanoyl-CoA + NAD+ in the cytosol. 3-hydroxyacyl-CoA dehydrogenase (3-oxotetradecanoyl-CoA) (EC 1.1.1.35), encoded by WP_040051988.1 or WP_040052993.1 or WP_040053318.1 or WP_087127985.1.
- (S)-3-Hydroxytetradecanoyl-CoA + NAD+ -> 3-Oxotetradecanoyl-CoA + H+ + NADH in the cytosol. 3-hydroxyacyl-CoA dehydrogenase (3-oxotetradecanoyl-CoA) (EC 1.1.1.35), encoded by WP_040050623.1 or WP_087128514.1.
- Acetyl-CoA + Tetradecanoyl-CoA (n-C14:0CoA) <-> 3-Oxohexadecanoyl-CoA + CoA in the cytosol. Acetyl-CoA C-acyltransferase (tetradecanoyl-CoA) (r) (EC 2.3.1.9), encoded by WP_040048400.1 or WP_040050182.1 or WP_040052992.1.
- 3-Oxohexadecanoyl-CoA + H+ + NADH <-> (S)-3-Hydroxyhexadecanoyl-CoA + NAD+ in the cytosol. 3-hydroxyacyl-CoA dehydrogenase (3-oxohexadecanoyl-CoA) (EC 1.1.1.35), encoded by WP_040051988.1 or WP_040052993.1 or WP_040053318.1 or WP_087127985.1.
- (S)-3-Hydroxyhexadecanoyl-CoA + NAD+ -> 3-Oxohexadecanoyl-CoA + H+ + NADH in the cytosol. 3-hydroxyacyl-CoA dehydrogenase (3-oxohexadecanoyl-CoA) (EC 1.1.1.35), encoded by WP_040050623.1 or WP_087128514.1.
- 3-Oxooctadecanoyl-CoA + CoA <-> Acetyl-CoA + Palmitoyl-CoA (n-C16:0CoA) in the cytosol. Acetyl-CoA acyltransferase (hexadecanoyl-CoA), (r), encoded by WP_040048400.1 or WP_040050182.1.
- Acetyl-CoA + ATP + Bicarbonate -> ADP + H+ + Malonyl-CoA + Phosphate in the cytosol. Acetyl-CoA carboxylase (EC 6.4.1.2), encoded by WP_040049967.1 and WP_040051206.1 and WP_040051546.1 and WP_087128626.1.
- Acyl carrier protein + Malonyl-CoA <-> CoA + Malonyl-[acyl-carrier protein] in the cytosol. Malonyl-CoA-ACP transacylase (EC 2.3.1.86), encoded by WP_040051400.1 or (WP_004197638.1 and WP_040051400.1).
- Acetoacetyl-ACP + 14 H+ + 4 Malonyl-[acyl-carrier protein] + 10 NADPH -> 4 Acyl carrier protein + 4 CO2 + Dodecanoyl-ACP (n-C12:0ACP) + 5 H2O + 10 NADP+ in the cytosol. Fatty acid biosynthesis (n-C12:0), encoded by (WP_040049534.1 and WP_040051401.1 and WP_040051402.1 and WP_040051554.1) or (WP_040049534.1 and WP_040051401.1 and WP_040051554.1 and WP_087127991.1).
- Acyl carrier protein + Acetyl-CoA <-> Acetyl-ACP + CoA in the cytosol. Acetyl-CoA ACP transacylase (EC 2.3.1.86), encoded by WP_040049766.1 or WP_040051399.1 or WP_040051402.1 or WP_087127991.1 or (WP_004197638.1 and WP_040051399.1).
- Acetyl-ACP + H+ + Malonyl-[acyl-carrier protein] -> Acyl carrier protein + Acetoacetyl-ACP + CO2 in the cytosol. Beta-ketoacyl-ACP synthase (EC 2.3.1.86), encoded by WP_040049766.1 or WP_040051399.1 or WP_040051402.1 or WP_087127991.1.
- Acetoacetyl-ACP + 17 H+ + 5 Malonyl-[acyl-carrier protein] + 12 NADPH -> 5 Acyl carrier protein + 5 CO2 + 6 H2O + Myristoyl-ACP (n-C14:0ACP) + 12 NADP+ in the cytosol. Fatty acid biosynthesis (n-C14:0), encoded by (WP_040049534.1 and WP_040051401.1 and WP_040051402.1 and WP_040051554.1) or (WP_040049534.1 and WP_040051401.1 and WP_040051554.1 and WP_087127991.1).
- Acetoacetyl-ACP + 20 H+ + 6 Malonyl-[acyl-carrier protein] + 14 NADPH -> 6 Acyl carrier protein + 6 CO2 + 7 H2O + 14 NADP+ + Palmitoyl-ACP (n-C16:0ACP) in the cytosol. Fatty acid biosynthesis (n-C16:0), encoded by (WP_040049534.1 and WP_040051401.1 and WP_040051402.1 and WP_040051554.1) or (WP_040049534.1 and WP_040051401.1 and WP_040051554.1 and WP_087127991.1).
- Dodecanoyl-ACP (n-C12:0ACP) + 2 H+ + Malonyl-[acyl-carrier protein] + NADPH -> (R)-3-Hydroxytetradecanoyl-[acyl-carrier protein] + Acyl carrier protein + CO2 + NADP+ in the cytosol. 3-hydroxy-myristoyl-ACP synthesis, encoded by (WP_040051401.1 and WP_040051402.1) or (WP_040051401.1 and WP_087127991.1).
- Acetyl-CoA + H+ + Malonyl-[acyl-carrier protein] -> Acetoacetyl-ACP + CO2 + CoA in the cytosol. Beta-ketoacyl-ACP synthase (2) (EC 2.3.1.180), encoded by WP_040049766.1 or WP_040051399.1 or WP_040051402.1.
- H+ + Malonyl-[acyl-carrier protein] -> Acetyl-ACP + CO2 in the cytosol. Malonyl-ACP decarboxylase (EC 4.1.1.87), encoded by WP_040049766.1 or WP_040051399.1 or WP_040051402.1 or WP_087127991.1 or (WP_040053336.1 and WP_040053337.1).
- 3-Oxododecanoyl-CoA + CoA -> Acetyl-CoA + Decanoyl-CoA (n-C10:0CoA) in the cytosol. Acetyl-CoA C-acyltransferase (decanoyl-CoA) (r) (EC 2.3.1.9), encoded by WP_040048400.1 or WP_040050182.1 or WP_040052992.1.
- 3-Oxododecanoyl-CoA + H+ + NADH <-> (S)-3-Hydroxydodecanoyl-CoA + NAD+ in the cytosol. 3-hydroxyacyl-CoA dehydrogenase (3-oxododecanoyl-CoA) (EC 1.1.1.35), encoded by WP_040051988.1 or WP_040052993.1 or WP_040053318.1 or WP_087127985.1.
- (S)-3-Hydroxydodecanoyl-CoA + NAD+ -> 3-Oxododecanoyl-CoA + H+ + NADH in the cytosol. 3-hydroxyacyl-CoA dehydrogenase (3-oxododecanoyl-CoA) (EC 1.1.1.35), encoded by WP_040050623.1 or WP_087128514.1.
- 3-Oxooctadecanoyl-CoA + H+ + NADH <-> (S)-3-Hydroxyoctadecanoyl-CoA + NAD+ in the cytosol. 3-hydroxyacyl-CoA dehydrogenase (3-oxooctadecanoyl-CoA), peroxisomal (EC 1.1.1.35), encoded by WP_040051988.1 or WP_040053318.1 or WP_087127985.1.
- (S)-3-Hydroxyoctadecanoyl-CoA + NAD+ -> 3-Oxooctadecanoyl-CoA + H+ + NADH in the cytosol. 3-hydroxyacyl-CoA dehydrogenase (3-oxooctadecanoyl-CoA) (EC 1.1.1.35), encoded by WP_040050623.1.